Hydrogen sulfide biosynthesis in Sulfurimicrobium lacus

Class: Sulfur metabolism. Proteins placed by automatic annotation (unreviewed entries).

Sub-pathway: sulfite from sulfate
Step 1 of 3: sulfate adenylyltransferase (EC 2.7.7.4). Genes: sat (SKTS_25220, A0A6F8VF31)
  sulfate + ATP + H(+) = adenosine 5'-phosphosulfate + diphosphate [RHEA:18133]
Step 2 of 3: adenylyl-sulfate kinase (EC 2.7.1.25). Genes: cysC (SKTS_36270, A0A6F8VHU7)
  adenosine 5'-phosphosulfate + ATP = 3'-phosphoadenylyl sulfate + ADP + H(+) [RHEA:24152]
